cGMP-PKG signaling pathway - Desmodus rotundus (common vampire bat)
KEGG pathway dro04022
Organism: Desmodus rotundus (common vampire bat) (Eukaryotes > Animals > Mammals > Chiroptera)
The steps and any description are KEGG's general ones. This genome's genes are matched to them by orthology.
Class: Environmental Information Processing > Signal transduction

Cyclic GMP (cGMP) is the intracellular second messenger that mediates the action of nitric oxide (NO) and natriuretic peptides (NPs), regulating a broad array of physiologic processes. The elevated intracellular cGMP level exerts its physiological action through two forms of cGMP-dependent protein kinase (PKG), cGMP-regulated phosphodiesterases (PDE2, PDE3) and cGMP-gated cation channels, among which PKGs might be the primary mediator. PKG1 isoform-specific activation of established substrates leads to reduction of cytosolic calcium concentration and/or decrease in the sensitivity of myofilaments to Ca2+ (Ca2+-desensitization), resulting in smooth muscle relaxation. In cardiac myocyte, PKG directly phosphorylates a member of the transient potential receptor canonical channel family, TRPC6, suppressing this nonselective ion channel's Ca2+ conductance, G-alpha-q agonist-induced NFAT activation, and myocyte hypertrophic responses. PKG also opens mitochondrial ATP-sensitive K+ (mitoKATP) channels and subsequent release of ROS triggers cardioprotection.

## Interactions and regulation (reference wiring, genes placed by orthology)
- AGTR1 group (AGTR1, EDNRA, EDNRB, ADRA1A, ADRA1B, ADRA1D, ADRA2A, ADRA2B, ADRA2C) activates GNA11/112300359 [GNAQ] and GNA12/GNA13.
- AGTR1 group indirectly activates TRPC6.
- GNA11/112300359 [GNAQ] activates PLCB4 group (PLCB4, PLCB2, PLCB1, PLCB3).
- PLCB4 group activates D-myo-Inositol 1,4,5-trisphosphate.
- D-myo-Inositol 1,4,5-trisphosphate activates ITPR1/ITPR2/ITPR3.
- GNA12/GNA13 indirectly activates RHOA/112307557 [RHOA].
- RHOA/112307557 [RHOA] activates ROCK1/ROCK2.
- ROCK1/ROCK2 inhibits PPP1CB group (PPP1CB, PPP1CA, PPP1CC, PPP1R12A) by phosphorylation.
- PPP1CB group inhibits MYL9 by phosphorylation.
- PPP3CB group (PPP3CB, PPP3CA, PPP3CC, PPP3R1, PPP3R2) activates NFATC1 group (NFATC1, NFATC2, NFATC3, NFATC4) by dephosphorylation.
- NFATC1 group binds MEF2A group (MEF2A, MEF2B, MEF2C, MEF2D) and the complex of GATA4 + SRF.
- NFATC1 group induces expression of MYH7/112301295 [MYH6_7], NPPB and TRPC6.
- Calcium cation activates CALML3 group (CALML3, CALML4, CALM1, CALM3, CALML6, CALM2, 112321120 [CALM], 112301078 [CALM]).
- CALML3 group activates MYLK4 group (MYLK4, MYLK2, MYLK, MYLK3).
- MYLK4 group activates MYL9 by phosphorylation.
- NPPA activates NPR1.
- NPR1 activates 3',5'-Cyclic GMP.
- 3',5'-Cyclic GMP activates PRKG1/PRKG2, CNGA1/CNGB1 and PDE2A.
- 3',5'-Cyclic GMP inhibits PDE3A/PDE3B.
- PRKG1/PRKG2 activates SLC8A1/SLC8A3/SLC8A2, ATP1A4 group (ATP1A4, ATP1A3, ATP1A1, ATP1A2, ATP1B4, ATP1B2, ATP1B3, ATP1B1, FXYD2) and ATP2B1 group (ATP2B1, ATP2B4, ATP2B3, ATP2B2).
- PRKG1/PRKG2 indirectly activates PRKCE.
- PRKG1/PRKG2 activates KCNMA1 group (KCNMA1, KCNU1, KCNMB1, KCNMB2, KCNMB3, KCNMB4), RGS2, GTF2I, IRAG1, PLN, CREB1 group (CREB1, ATF2, ATF4, CREB3, CREB3L1, CREB3L2, CREB3L3, CREB3L4, CREB5, ATF6B), BAD, VASP, RAF1 and PPP1CB group by phosphorylation.
- PRKG1/PRKG2 inhibits TRPC6, CACNA1C group (CACNA1C, CACNA1D, CACNA1F, CACNA1S) and PLCB4 group by phosphorylation.
- RGS2 indirectly inhibits GNA11/112300359 [GNAQ].
- KCNMA1 group inhibits CACNA1C group.
- IRAG1 inhibits ITPR1/ITPR2/ITPR3.
- PLN binds ATP2A2/ATP2A3/ATP2A1.
- PRKCE activates KCNJ8.
- RAF1 activates MAP2K1/MAP2K2 by phosphorylation.
- MAP2K1/MAP2K2 activates MAPK3/MAPK1 by phosphorylation.
- NPPB activates NPR1.
- NPPC activates NPR2.
- NPR2 activates 3',5'-Cyclic GMP.
- ADCY1 group (ADCY1, ADCY2, ADCY3, ADCY4, ADCY5, ADCY6, ADCY7, ADCY8, ADCY9) activates 3',5'-Cyclic AMP.
- Hydrogen peroxide indirectly activates PRKCE.
- PRKCE inhibits VDAC1 group (VDAC1, VDAC2, VDAC3, SLC25A5, SLC25A6, SLC25A31, SLC25A4, PPIF, 112303041 [VDAC2], 112301943 [SLC25A4S]).
- KNG1/112305188 [KNG] activates BDKRB2.
- BDKRB2 activates GNAI3/GNAI1/GNAI2.
- GNAI3/GNAI1/GNAI2 activates PIK3CG/PIK3R6/PIK3R5.
- PIK3CG/PIK3R6/PIK3R5 activates AKT1/AKT3/AKT2.
- AKT1/AKT3/AKT2 activates NOS3 by phosphorylation.
- NOS3 activates Nitric oxide.
- Nitric oxide activates GUCY1A2/GUCY1A1/GUCY1B1.
- GUCY1A2/GUCY1A1/GUCY1B1 activates 3',5'-Cyclic GMP.
- Adenosine activates ADORA1.
- ADORA1 activates GNAI3/GNAI1/GNAI2.
- OPRD1 activates GNAI3/GNAI1/GNAI2.
- INSR activates IRS1/IRS2/IRS4.
- IRS1/IRS2/IRS4 activates PIK3CG/PIK3R6/PIK3R5.
- ADRB1/ADRB2/ADRB3 activates GNAI3/GNAI1/GNAI2.
- GNAI3/GNAI1/GNAI2 activates NOS3.

## Genes
- AGTR1 (112301009): type-1 angiotensin II receptor [K04166]
- EDNRA (112312673): endothelin-1 receptor [K04197]
- EDNRB (112310821): endothelin receptor type B [K04198]
- ADRA1A (112305089): alpha-1A adrenergic receptor [K04135]
- ADRA1B (112319490): alpha-1B adrenergic receptor [K04136]
- ADRA1D (112304147): alpha-1D adrenergic receptor [K04137]
- ADRA2A (112300451): alpha-2A adrenergic receptor [K04138]
- ADRA2B (112319425): alpha-2B adrenergic receptor [K04139]
- ADRA2C (112316673): alpha-2C adrenergic receptor [K04140]
- 112300359: guanine nucleotide-binding protein G(q) subunit alpha [K04634]
- GNA11 (112312418): guanine nucleotide-binding protein subunit alpha-11 [K04635]
- GNA12 (112319524): guanine nucleotide-binding protein subunit alpha-12 [K04346]
- GNA13 (112316266): guanine nucleotide-binding protein subunit alpha-13 [K04639]
- TRPC6 (112317520): short transient receptor potential channel 6 isoform X1 [K04969]
- PPP3CB (112305449): serine/threonine-protein phosphatase 2B catalytic subunit beta isoform isoform X1 [K04348; EC 3.1.3.16]
- PPP3CA (112317863): serine/threonine-protein phosphatase 2B catalytic subunit alpha isoform [K04348; EC 3.1.3.16]
- PPP3CC (112305248): serine/threonine-protein phosphatase 2B catalytic subunit gamma isoform isoform X1 [K04348; EC 3.1.3.16]
- PPP3R1 (112297858): calcineurin subunit B type 1 [K06268]
- PPP3R2 (112304508): calcineurin subunit B type 2 [K06268]
- MEF2A (112305862): myocyte-specific enhancer factor 2A isoform X1 [K09260]
- MEF2B (112305171): myocyte-specific enhancer factor 2B-like [K09261]
- MEF2C (112307451): myocyte-specific enhancer factor 2C isoform X1 [K04454]
- MEF2D (112317211): myocyte-specific enhancer factor 2D [K09262]
- NFATC1 (112322654): nuclear factor of activated T-cells, cytoplasmic 1 [K04446]
- NFATC2 (112303992): nuclear factor of activated T-cells, cytoplasmic 2 [K17332]
- NFATC3 (112300806): nuclear factor of activated T-cells, cytoplasmic 3 isoform X1 [K17333]
- NFATC4 (112300562): nuclear factor of activated T-cells, cytoplasmic 4 isoform X1 [K17334]
- SRF (112302098): serum response factor [K04378]
- GATA4 (112312307): transcription factor GATA-4 [K09183]
- 112301295: myosin-6 isoform X1 [K17751]
- MYH7 (112300691): myosin-7 [K17751]
- NPPB (112299661): natriuretic peptides B [K12335]
- NPPA (112299659): natriuretic peptides A [K12334]
- NPR1 (112315464): atrial natriuretic peptide receptor 1 [K12323; EC 4.6.1.2]
- NPPC (112307800): C-type natriuretic peptide [K12336]
- NPR2 (112304548): atrial natriuretic peptide receptor 2 isoform X1 [K12324; EC 4.6.1.2]
- PRKG1 (112307314): cGMP-dependent protein kinase 1 [K07376; EC 2.7.11.12]
- PRKG2 (112319697): cGMP-dependent protein kinase 2 isoform X1 [K19477; EC 2.7.11.12]
- CACNA1C (112309331): voltage-dependent L-type calcium channel subunit alpha-1C isoform X1 [K04850]
- CACNA1D (112301160): voltage-dependent L-type calcium channel subunit alpha-1D isoform X1 [K04851]
- CACNA1F (112322357): voltage-dependent L-type calcium channel subunit alpha-1F [K04853]
- CACNA1S (112318756): voltage-dependent L-type calcium channel subunit alpha-1S [K04857]
- KCNMA1 (112305509): calcium-activated potassium channel subunit alpha-1 isoform X1 [K04936]
- KCNU1 (112306690): LOW QUALITY PROTEIN: potassium channel subfamily U member 1 [K05274]
- KCNMB1 (112319583): calcium-activated potassium channel subunit beta-1 [K04937]
- KCNMB2 (112304981): calcium-activated potassium channel subunit beta-2 [K04938]
- KCNMB3 (112307674): calcium-activated potassium channel subunit beta-3 isoform X1 [K04939]
- KCNMB4 (112319148): calcium-activated potassium channel subunit beta-4 [K04941]
- SLC8A1 (112297967): sodium/calcium exchanger 1 isoform X1 [K05849]
- SLC8A3 (112311468): sodium/calcium exchanger 3 isoform X1 [K05849]
- SLC8A2 (112312910): sodium/calcium exchanger 2 isoform X1 [K05849]
- ATP1A4 (112315807): sodium/potassium-transporting ATPase subunit alpha-4 [K01539; EC 7.2.2.13]
- ATP1A3 (112320186): sodium/potassium-transporting ATPase subunit alpha-3 [K01539; EC 7.2.2.13]
- ATP1A1 (112313776): sodium/potassium-transporting ATPase subunit alpha-1 isoform X1 [K01539; EC 7.2.2.13]
- ATP1A2 (112317734): sodium/potassium-transporting ATPase subunit alpha-2 [K01539; EC 7.2.2.13]
- ATP1B4 (112310823): protein ATP1B4 isoform X1 [K01540]
- ATP1B2 (112308526): sodium/potassium-transporting ATPase subunit beta-2 [K01540]
- ATP1B3 (112301115): sodium/potassium-transporting ATPase subunit beta-3 [K01540]
- ATP1B1 (112298654): sodium/potassium-transporting ATPase subunit beta-1 [K01540]
- FXYD2 (112314310): sodium/potassium-transporting ATPase subunit gamma isoform X1 [K01538]
- ATP2B1 (112314689): plasma membrane calcium-transporting ATPase 1 isoform X1 [K05850; EC 7.2.2.10]
- ATP2B4 (112317852): plasma membrane calcium-transporting ATPase 4 isoform X1 [K05850; EC 7.2.2.10]
- ATP2B3 (112296275): plasma membrane calcium-transporting ATPase 3 isoform X1 [K05850; EC 7.2.2.10]
- ATP2B2 (112301133): plasma membrane calcium-transporting ATPase 2 isoform X1 [K05850; EC 7.2.2.10]
- RGS2 (112318831): regulator of G-protein signaling 2 [K18154]
- GTF2I (112314907): general transcription factor II-I isoform X1 [K03121]
- PLCB4 (112304122): 1-phosphatidylinositol 4,5-bisphosphate phosphodiesterase beta-4 isoform X1 [K05858; EC 3.1.4.11]
- PLCB2 (112311437): 1-phosphatidylinositol 4,5-bisphosphate phosphodiesterase beta-2 isoform X1 [K05858; EC 3.1.4.11]
- PLCB1 (112304255): 1-phosphatidylinositol 4,5-bisphosphate phosphodiesterase beta-1 isoform X1 [K05858; EC 3.1.4.11]
- PLCB3 (112317151): 1-phosphatidylinositol 4,5-bisphosphate phosphodiesterase beta-3 [K05858; EC 3.1.4.11]
- ITPR1 (112309625): inositol 1,4,5-trisphosphate receptor type 1 [K04958]
- ITPR2 (112318382): LOW QUALITY PROTEIN: inositol 1,4,5-trisphosphate receptor type 2 [K04959]
- ITPR3 (112302101): inositol 1,4,5-trisphosphate receptor type 3 [K04960]
- IRAG1 (112303301): protein MRVI1 isoform X1 [K12337]
- PLN (112297038): cardiac phospholamban [K05852]
- ATP2A2 (112310624): sarcoplasmic/endoplasmic reticulum calcium ATPase 2 [K05853; EC 7.2.2.10]
- ATP2A3 (112308396): sarcoplasmic/endoplasmic reticulum calcium ATPase 3 isoform X1 [K05853; EC 7.2.2.10]
- ATP2A1 (112304763): sarcoplasmic/endoplasmic reticulum calcium ATPase 1 [K05853; EC 7.2.2.10]
- RHOA (112309492): transforming protein RhoA [K04513]
- 112307557: transforming protein RhoA-like isoform X1 [K04513]
- ROCK1 (112322916): rho-associated protein kinase 1 isoform X1 [K04514; EC 2.7.11.39]
- ROCK2 (112297718): rho-associated protein kinase 2 isoform X1 [K17388; EC 2.7.11.39]
- PPP1R12A (112322163): protein phosphatase 1 regulatory subunit 12A isoform X1 [K06270]
- PPP1CB (112297802): serine/threonine-protein phosphatase PP1-beta catalytic subunit [K06269; EC 3.1.3.16]
- PPP1CA (112317227): serine/threonine-protein phosphatase PP1-alpha catalytic subunit [K06269; EC 3.1.3.16]
- PPP1CC (112310655): serine/threonine-protein phosphatase PP1-gamma catalytic subunit [K06269; EC 3.1.3.16]
- CALML3 (112322988): calmodulin-like protein 3 [K02183]
- CALML4 (112311702): LOW QUALITY PROTEIN: calmodulin-like protein 4 [K02183]
- CALM1 (112311250): calmodulin-1 [K02183]
- 112321120: calmodulin-like [K02183]
- CALM3 (112312926): calmodulin-3 [K02183]
- CALML6 (112299615): calmodulin-like protein 6 [K02183]
- 112301078: calmodulin-beta-like [K02183]
- CALM2 (112297939): calmodulin-2 [K02183]
- MYLK4 (112297606): myosin light chain kinase family member 4 [K00907; EC 2.7.11.18]
- MYLK2 (112303707): myosin light chain kinase 2, skeletal/cardiac muscle [K00907; EC 2.7.11.18]
- MYLK (112320512): myosin light chain kinase, smooth muscle isoform X1 [K00907; EC 2.7.11.18]
- MYLK3 (112296778): myosin light chain kinase 3 [K00907; EC 2.7.11.18]
- MYL9 (112303838): myosin regulatory light polypeptide 9 [K12755]
- CNGA1 (112316765): cGMP-gated cation channel alpha-1 [K04948]
- CNGB1 (112296715): LOW QUALITY PROTEIN: cyclic nucleotide-gated cation channel beta-1 [K04952]
- ADCY1 (112306844): adenylate cyclase type 1 [K08041; EC 4.6.1.1]
- ADCY2 (112321008): adenylate cyclase type 2 [K08042; EC 4.6.1.1]
- ADCY3 (112297750): adenylate cyclase type 3 [K08043; EC 4.6.1.1]
- ADCY4 (112300586): adenylate cyclase type 4 [K08044; EC 4.6.1.1]
- ADCY5 (112320488): adenylate cyclase type 5 [K08045; EC 4.6.1.1]
- ADCY6 (112318673): adenylate cyclase type 6 isoform X1 [K08046; EC 4.6.1.1]
- ADCY7 (112296774): adenylate cyclase type 7 [K08047; EC 4.6.1.1]
- ADCY8 (112315487): adenylate cyclase type 8 isoform X1 [K08048; EC 4.6.1.1]
- ADCY9 (112298360): adenylate cyclase type 9 [K08049; EC 4.6.1.1]
- PDE2A (112315965): cGMP-dependent 3',5'-cyclic phosphodiesterase [K18283; EC 3.1.4.17]
- PDE3A (112318651): cGMP-inhibited 3',5'-cyclic phosphodiesterase A [K19021; EC 3.1.4.17]
- PDE3B (112303291): cGMP-inhibited 3',5'-cyclic phosphodiesterase B [K13296; EC 3.1.4.17]
- PDE5A (112312190): cGMP-specific 3',5'-cyclic phosphodiesterase [K13762; EC 3.1.4.35]
- GUCY1A2 (112314356): guanylate cyclase soluble subunit alpha-2 [K12318; EC 4.6.1.2]
- GUCY1A1 (112312473): guanylate cyclase soluble subunit alpha-1 [K12318; EC 4.6.1.2]
- GUCY1B1 (112312386): guanylate cyclase soluble subunit beta-1 isoform X1 [K12319; EC 4.6.1.2]
- KNG1 (112305173): kininogen-1 isoform X1 [K03898]
- 112305188: kininogen-1-like isoform X1 [K03898]
- BDKRB2 (112311203): B2 bradykinin receptor [K03916]
- OPRD1 (112299504): delta-type opioid receptor [K04213]
- ADORA1 (112318875): adenosine receptor A1 [K04265]
- GNAI3 (112313520): guanine nucleotide-binding protein G(k) subunit alpha [K04630]
- GNAI1 (112303430): guanine nucleotide-binding protein G(i) subunit alpha-1 [K04630]
- GNAI2 (112309828): guanine nucleotide-binding protein G(i) subunit alpha-2 [K04630]
- INSR (112296365): insulin receptor isoform X1 [K04527; EC 2.7.10.1]
- IRS1 (112307950): insulin receptor substrate 1 [K16172]
- IRS2 (112321408): insulin receptor substrate 2 [K07187]
- IRS4 (112296869): LOW QUALITY PROTEIN: insulin receptor substrate 4 [K17446]
- PIK3CG (112303039): phosphatidylinositol 4,5-bisphosphate 3-kinase catalytic subunit gamma isoform [K21289; EC 2.7.1.153]
- PIK3R6 (112308895): phosphoinositide 3-kinase regulatory subunit 6 [K21290]
- PIK3R5 (112308643): phosphoinositide 3-kinase regulatory subunit 5 [K21290]
- AKT1 (112311458): RAC-alpha serine/threonine-protein kinase isoform X1 [K04456; EC 2.7.11.1]
- AKT3 (112318919): RAC-gamma serine/threonine-protein kinase [K04456; EC 2.7.11.1]
- AKT2 (112320130): RAC-beta serine/threonine-protein kinase [K04456; EC 2.7.11.1]
- NOS3 (112308288): nitric oxide synthase, endothelial isoform X1 [K13242; EC 1.14.13.39]
- ADRB1 (112300171): beta-1 adrenergic receptor [K04141]
- ADRB2 (112319603): beta-2 adrenergic receptor [K04142]
- ADRB3 (112306765): beta-3 adrenergic receptor [K04143]
- PRKCE (112297947): protein kinase C epsilon type [K18050; EC 2.7.11.13]
- KCNJ8 (112318626): ATP-sensitive inward rectifier potassium channel 8 [K05001]
- VDAC1 (112318103): voltage-dependent anion-selective channel protein 1 [K05862]
- 112303041: voltage-dependent anion channel protein 2 [K15040]
- VDAC2 (112305359): LOW QUALITY PROTEIN: voltage-dependent anion-selective channel protein 2 [K15040]
- VDAC3 (112321447): voltage-dependent anion-selective channel protein 3 [K15041]
- SLC25A5 (112310580): ADP/ATP translocase 2 [K05863]
- SLC25A6 (112313387): ADP/ATP translocase 3 [K05863]
- 112301943: ADP/ATP translocase 3-like [K05863]
- SLC25A31 (112312642): ADP/ATP translocase 4 [K05863]
- SLC25A4 (112306713): ADP/ATP translocase 1 [K05863]
- PPIF (112305493): peptidyl-prolyl cis-trans isomerase F, mitochondrial [K09565; EC 5.2.1.8]
- CREB1 (112307981): cyclic AMP-responsive element-binding protein 1 isoform X1 [K05870]
- ATF2 (112305718): cyclic AMP-dependent transcription factor ATF-2 isoform X1 [K04450]
- ATF4 (112321682): cyclic AMP-dependent transcription factor ATF-4 [K04374]
- CREB3 (112304550): cyclic AMP-responsive element-binding protein 3 isoform X1 [K09048]
- CREB3L1 (112303463): cyclic AMP-responsive element-binding protein 3-like protein 1 isoform X1 [K09048]
- CREB3L2 (112299769): cyclic AMP-responsive element-binding protein 3-like protein 2 isoform X1 [K09048]
- CREB3L3 (112312688): cyclic AMP-responsive element-binding protein 3-like protein 3 isoform X1 [K09048]
- CREB3L4 (112316383): cyclic AMP-responsive element-binding protein 3-like protein 4 isoform X1 [K09048]
- CREB5 (112306927): cyclic AMP-responsive element-binding protein 5 isoform X1 [K09047]
- ATF6B (112302085): cyclic AMP-dependent transcription factor ATF-6 beta isoform X1 [K09049]
- BAD (112317275): bcl2-associated agonist of cell death [K02158]
- VASP (112312938): vasodilator-stimulated phosphoprotein isoform X1 [K06274]
- RAF1 (112301126): RAF proto-oncogene serine/threonine-protein kinase isoform X1 [K04366; EC 2.7.11.1]
- MAP2K1 (112311345): dual specificity mitogen-activated protein kinase kinase 1 [K04368; EC 2.7.12.2]
- MAP2K2 (112312483): dual specificity mitogen-activated protein kinase kinase 2 [K04369; EC 2.7.12.2]
- MAPK3 (112304801): mitogen-activated protein kinase 3 [K04371; EC 2.7.11.24]
- MAPK1 (112301746): mitogen-activated protein kinase 1 [K04371; EC 2.7.11.24]

## Compounds on the reference map, across all species
AMP; Hydrogen peroxide; Calcium cation; GMP; Adenosine; Potassium cation; Nitric oxide; 3',5'-Cyclic AMP; 3',5'-Cyclic GMP; D-myo-Inositol 1,4,5-trisphosphate

## Related pathways
- MAPK signaling pathway; Calcium signaling pathway; PI3K-Akt signaling pathway; Apoptosis; Vascular smooth muscle contraction; Phototransduction
